mitochondrial fatty acid beta-oxidation of saturated fatty acids

Organism: Dictyostelium discoideum
Source: Reactome R-DDI-77286; GO: fatty acid beta-oxidation (GO:0006635)

Inferred computationally, by protein orthology, from the curated human pathway; names of forms and residue numbers follow that pathway's proteins.

Part of: Mitochondrial Fatty Acid Beta-Oxidation
Child pathways:
- Beta oxidation of lauroyl-CoA to decanoyl-CoA-CoA (followed by: Beta oxidation of decanoyl-CoA to octanoyl-CoA-CoA)
- Beta oxidation of decanoyl-CoA to octanoyl-CoA-CoA (followed by: Beta oxidation of octanoyl-CoA to hexanoyl-CoA)
- Beta oxidation of octanoyl-CoA to hexanoyl-CoA (followed by: Beta oxidation of hexanoyl-CoA to butanoyl-CoA)
- Beta oxidation of hexanoyl-CoA to butanoyl-CoA (followed by: Beta oxidation of butanoyl-CoA to acetyl-CoA)
- Beta oxidation of butanoyl-CoA to acetyl-CoA

Genes (sub-pathways included) (2): echs1, mecr